CRYL1
Organism: Homo sapiens
Evidence: text mining, prediction, high-throughput screens or automatic expansion of pathway diagrams; not curated as such by hand
Identifier: Q9Y2S2
Protein name: Lambda-crystallin homolog

Text-mined or predicted regulation:
1. BMAL1 (Basic helix-loop-helix ARNT-like protein 1) induces transcription of CRYL1 [ExTRI; PMID 18728219, 19605937, 20817722]
2. Transcription factors without a cited paper, each regulates transcription of CRYL1: BACH1, NFYB [ReMap, DoRothEA confidence D]; CEBPA, CTCF, E2F1, E2F4, EGR1, ESR1, ETS1, FOS, FOXA1, GATA2, HNF4A, MITF, RUNX1, STAT1, TFAP2C [PAZAR, DoRothEA confidence D]; SOX2 [HOCOMOCO, JASPAR, PAZAR, DoRothEA confidence C]